MapMan bin: Amino acid metabolism > biosynthesis
Species: Zea mays
Database: MapMan bin assignment (PLAZA 5.0)
Identifier: 4.1
Parent bin: Amino acid metabolism
Child terms with annotated genes: Amino acid metabolism > biosynthesis > glutamate family (53); Amino acid metabolism > biosynthesis > aspartate family (77); Amino acid metabolism > biosynthesis > pyruvate family (26); Amino acid metabolism > biosynthesis > serine family (16); Amino acid metabolism > biosynthesis > shikimate family (56)

Amino acid metabolism > biosynthesis > glutamate family (53):
- LOC100273302 (Pyridoxal phosphate (PLP)-dependent transferase superfamily protein)
- LOC103627829 (ornithine carbamoyltransferase, chloroplastic-like)
- Zm00001eb001310
- LOC100284551 (uncharacterized LOC100284551)
- LOC103630430 (delta-1-pyrroline-5-carboxylate synthase-like)
- LOC100191549 (uncharacterized LOC100191549)
- LOC100280644 (ribose-phosphate pyrophosphokinase 4)
- LOC100381519 (putative amino-acid acetyltransferase NAGS1 chloroplastic)
- LOC100284229 (uncharacterized LOC100284229)
- Zm00001eb442560
- LOC100193253 (ATP phosphoribosyltransferase 2 chloroplastic)
- LOC100191316 (Mitochondrial arginine transporter BAC1)
- LOC100194281 (Imidazoleglycerol-phosphate dehydratase 1 chloroplastic)
- LOC100193467 (uncharacterized LOC100193467)
- LOC100284200 (histidine biosynthesis bifunctional protein hisIE)
- LOC109939402 (ornithine carbamoyltransferase, chloroplastic-like)
- LOC100280816 (inositol-1-monophosphatase)
- Zm00001eb216710
- LOC100280719 (uncharacterized LOC100280719)
- LOC103633364 (probable amino-acid acetyltransferase NAGS1, chloroplastic)
- LOC100284964 (uncharacterized LOC100284964)
- LOC100280306 (uncharacterized LOC100280306)
- LOC100381655 (Glutamate decarboxylase 1)
- LOC103639577 (ornithine carbamoyltransferase, chloroplastic-like)
- Zm00001eb442250
- LOC100284885 (ornithine carbamoyltransferase)
- LOC100191987 (histidinol-phosphate aminotransferase)
- LOC100284394 (glutamate decarboxylase)
- LOC100273931 (carbamoyl-phosphate synthase small chain)
- LOC100191977 (argininosuccinate lyase)
- LOC100283456 (uncharacterized LOC100283456)
- LOC100273023 (Acetylglutamate kinase chloroplastic)
- LOC103629163 (acetylornithine aminotransferase, mitochondrial)
- LOC100191445 (putative ornithine aminotransferase protein)
- LOC100383335 (Arginine biosynthesis bifunctional protein ArgJ, chloroplastic Glutamate N-acetyltransferase Amino-acid acetyltransferase Arginine biosynthesis bifunctional protein ArgJ alpha chain Arginine biosynthesis bifunctional protein ArgJ beta chain)
- LOC100274106 (argininosuccinate synthase)
- LOC100191877 (N-acetyl-gamma-glutamyl-phosphate reductase)
- LOC100277120 (uncharacterized LOC100277120)
- Zm00001eb255250
- Zm00001eb126200
- LOC100286090 (uncharacterized LOC100286090)
- LOC778431 (proline responding1)
- LOC100502399 (Ribose-phosphate pyrophosphokinase 4)
- LOC100283064 (Acetylglutamate kinase)
- LOC103635883 (amino-acid acetyltransferase NAGS1 pseudogene)
- Zm00001eb440860
- LOC103636016 (carbamoyl-phosphate synthase large chain, chloroplastic)
- Zm00001eb081410
- LOC103651512 (carbamoyl-phosphate synthase large chain, chloroplastic)
- Zm00001eb397740
- Zm00001eb442050
- LOC606449 (pyrroline 5-carboxylate reductase)
- LOC100501537 (uncharacterized LOC100501537)

Amino acid metabolism > biosynthesis > aspartate family (77):
- LOC542708 (aspartate kinase homoserine dehydrogenase 2)
- LOC103645124 (serine--glyoxylate aminotransferase)
- LOC100283015 (uncharacterized LOC100283015)
- LOC100217223 (Diaminopimelate decarboxylase 2 chloroplastic)
- LOC100283445 (transaminase/ transferase, transferring nitrogenous groups)
- LOC100273126 (diaminopimelate decarboxylase)
- LOC103628064 (methionine gamma-lyase)
- LOC103649216 (asparagine synthetase [glutamine-hydrolyzing]-like)
- LOC100283397 (threonine synthase)
- Zm00001eb349970
- MMT1 (Methionine S-methyltransferase)
- LOC103644325 (aspartokinase 1, chloroplastic-like)
- Zm00001eb187180
- Zm00001eb302510
- LOC100193695 (ketol-acid reductoisomerase)
- LOC100281255 (branched-chain-amino-acid aminotransferase)
- LOC100136881 (monofunctional aspartate kinase 2)
- LOC100286153 (uncharacterized LOC100286153)
- LOC103630689 (threonine synthase, chloroplastic-like)
- Zm00001eb235160
- LOC100194257 (uncharacterized LOC100194257)
- LOC103643555 (1,2-dihydroxy-3-keto-5-methylthiopentene dioxygenase 4)
- LOC103645133 (serine--glyoxylate aminotransferase)
- LOC100286299 (MTA/SAH nucleosidase)
- LOC103652503 (ketol-acid reductoisomerase, chloroplastic-like)
- LOC100194039 (4-hydroxy-tetrahydrodipicolinate reductase 2 chloroplastic)
- LOC100284799 (acetolactate synthase/ amino acid binding protein)
- LOC541650 (cystathionine gamma-synthase 1)
- LOC100281949 (Serine--glyoxylate aminotransferase)
- AKHSDH1 (Bifunctional aspartokinase/homoserine dehydrogenase 1, chloroplastic)
- LOC100281708 (Cystathionine beta-lyase chloroplastic)
- LOC100279553 (uncharacterized LOC100279553)
- LOC541874 (homocysteine S-methyltransferase-2)
- LOC100381801 (Acetolactate synthase small subunit 1 chloroplastic)
- LOC542379 (dihydrodipicolinate synthase 1)
- HMT-3 (Homocysteine S-methyltransferase 3)
- LOC100273676 (Dihydroxy-acid dehydratase chloroplastic)
- LOC100279727 (uncharacterized LOC100279727)
- LOC100192350 (asparagine synthetase 3)
- LOC100280067 (uncharacterized LOC100280067)
- LOC100384514 (Dihydroxy-acid dehydratase chloroplastic)
- LOC103645417 (probable cystathionine gamma-synthase 2)
- LOC100192349 (asparagine synthetase 2)
- LOC541873 (homocysteine S-methyltransferase 1)
- LOC100192351 (asparagine synthetase 4)
- LOC100191334 (aspartate-semialdehyde dehydrogenase)
- LOC100273435 (Diaminopimelate epimerase chloroplastic)
- LOC542435 (asparagine synthetase homolog 1)
- LOC100273379 (reactive Intermediate Deaminase A, chloroplastic)
- LOC541714 (5-methyltetrahydropteroyltriglutamate--homocysteine methyltransferase 1)
- LOC103645841 (probable isoaspartyl peptidase/L-asparaginase 2)
- LOC103645418 (probable cystathionine gamma-synthase 2)
- LOC100282341 (Probable bifunctional methylthioribulose-1-phosphate dehydratase/enolase-phosphatase E1)
- LOC100282239 (dihydrodipicolinate synthase 2)
- LOC541942 (uncharacterized LOC541942)
- LOC100280276 (uncharacterized LOC100280276)
- Zm00001eb420260
- IDI2 (Methylthioribose-1-phosphate isomerase)
- Zm00001eb036060
- Zm00001eb133410
- LOC100191523 (uncharacterized LOC100191523)
- LOC100272879 (4-hydroxy-tetrahydrodipicolinate reductase 2 chloroplastic)
- Zm00001eb132600
- LOC100283367 (branched-chain-amino-acid aminotransferase)
- LOC100285396 (acetolactate synthase 1)
- LOC100279870 (uncharacterized LOC100279870)
- LOC541876 (homocysteine S-methyltransferase 4)
- Zm00001eb404340
- LOC100191754 (uncharacterized LOC100191754)
- LOC100191234 (Diaminopimelate epimerase chloroplastic)
- LOC103637177 (asparagine synthetase [glutamine-hydrolyzing]-like)
- LOC100216585 (uncharacterized LOC100216585)
- LOC100272752 (uncharacterized LOC100272752)
- LOC100274341 (Acetolactate synthase 2, chloroplastic)
- LOC100193148 (uncharacterized LOC100193148)
- Zm00001eb280160
- Zm00001eb218580

Amino acid metabolism > biosynthesis > pyruvate family (26):
- LOC100191754 (uncharacterized LOC100191754)
- LOC100193695 (ketol-acid reductoisomerase)
- LOC100193705 (Alanine aminotransferase 2 mitochondrial)
- LOC100193712 (uncharacterized LOC100193712)
- LOC100216685 (uncharacterized LOC100216685)
- LOC100273676 (Dihydroxy-acid dehydratase chloroplastic)
- LOC100274341 (Acetolactate synthase 2, chloroplastic)
- LOC100279149 (alanine aminotransferase10)
- LOC100279727 (uncharacterized LOC100279727)
- LOC100280189 (uncharacterized LOC100280189)
- LOC100280499 (2-isopropylmalate synthase B)
- LOC100281255 (branched-chain-amino-acid aminotransferase)
- LOC100281571 (uncharacterized LOC100281571)
- LOC100282849 (uncharacterized LOC100282849)
- LOC100283367 (branched-chain-amino-acid aminotransferase)
- LOC100283376 (3-isopropylmalate dehydrogenase 2)
- LOC100284589 (uncharacterized LOC100284589)
- LOC100284799 (acetolactate synthase/ amino acid binding protein)
- LOC100284902 (3-isopropylmalate dehydratase large subunit 2)
- LOC100285396 (acetolactate synthase 1)
- LOC100286245 (3-isopropylmalate dehydratase small subunit 2)
- LOC100381801 (Acetolactate synthase small subunit 1 chloroplastic)
- LOC100384514 (Dihydroxy-acid dehydratase chloroplastic)
- LOC100384793 (alanine aminotransferase 2)
- LOC103652503 (ketol-acid reductoisomerase, chloroplastic-like)
- Zm00001eb404340

Amino acid metabolism > biosynthesis > serine family (16):
LOC100191532 LOC100192461 LOC100272829 LOC100280321 LOC100280688 LOC100280735 LOC100281928 LOC100284817 LOC100285190 LOC100286146 LOC103631673 LOC103645840 LOC541958 LOC542438 LOC542499 Zm00001eb030210

Amino acid metabolism > biosynthesis > shikimate family (56):
- ADT6_2
- LOC100170238 (tryptophan synthase alpha)
- LOC100191326 (Shikimate kinase 1 chloroplastic)
- LOC100191856 (chorismate mutase)
- LOC100191894 (shikimate dehydrogenase 1)
- LOC100192060 (uncharacterized LOC100192060)
- LOC100193934 (Arogenate dehydratase/prephenate dehydratase 6 chloroplastic)
- LOC100194071 (uncharacterized LOC100194071)
- LOC100272293 (phospho-2-dehydro-3-deoxyheptonate aldolase 2)
- LOC100272333 (Bifunctional 3-dehydroquinate dehydratase/shikimate dehydrogenase chloroplastic)
- LOC100272431 (Chorismate mutase 1 chloroplastic)
- LOC100272979 (3-dehydroquinate synthase)
- LOC100272983 (Indole-3-glycerol phosphate synthase chloroplastic)
- LOC100272984 (Chorismate synthase chloroplastic)
- LOC100273163 (uncharacterized LOC100273163)
- LOC100273734 (uncharacterized LOC100273734)
- LOC100273905 (uncharacterized LOC100273905)
- LOC100274239 (N-(5'-phosphoribosyl)anthranilate isomerase)
- LOC100274472 (uncharacterized LOC100274472)
- LOC100274492 (uncharacterized LOC100274492)
- LOC100274566 (Indole-3-glycerol phosphate synthase chloroplastic)
- LOC100276497 (uncharacterized LOC100276497)
- LOC100276531 (glutamate-oxaloacetate transaminase4)
- LOC100279620 (Arogenate dehydratase/prephenate dehydratase 6 chloroplastic)
- LOC100281038 (arogenate dehydrogenase)
- LOC100281744 (uncharacterized LOC100281744)
- LOC100282199 (chorismate synthase 2)
- LOC100283288 (3-dehydroquinate synthase)
- LOC100283304 (shikimate kinase)
- LOC100283991 (shikimate kinase family protein)
- LOC100284089 (arogenate dehydrogenase)
- LOC100284499 (phospho-2-dehydro-3-deoxyheptonate aldolase 1)
- LOC100285822 (P-protein)
- LOC100285997 (uncharacterized LOC100285997)
- LOC100286040 (shikimate kinase)
- LOC100286258 (indole-3-glycerol phosphate synthase)
- LOC100383739 (Anthranilate synthase beta subunit 1 chloroplastic)
- LOC100501272 (Phospho-2-dehydro-3-deoxyheptonate aldolase 2 chloroplastic)
- LOC103625743 (anthranilate synthase alpha subunit 1, chloroplastic)
- LOC103640223 (arogenate dehydratase/prephenate dehydratase pseudogene)
- LOC103644181 (tryptophan synthase alpha chain, chloroplastic)
- LOC103644182 (indole-3-glycerol phosphate lyase, chloroplastic-like)
- LOC103644282 (anthranilate synthase alpha subunit 1, chloroplastic)
- LOC103645273 (phospho-2-dehydro-3-deoxyheptonate aldolase 2, chloroplastic-like)
- LOC103653478 (chorismate mutase 2, cytosolic-like)
- LOC118473590 (anthranilate synthase beta subunit 1, chloroplastic)
- LOC541855 (indole-3-glycerol phosphate lyase 1)
- LOC542117 (benzoxazinless 1)
- LOC542286 (anthranilate synthase homolog1)
- LOC542727 (enolpyruvylshikimate phosphate synthase 1)
- LOC606722 (uncharacterized LOC606722)
- LOC732803 (orange pericarp 2)
- LOC732842 (orange pericarp 1)
- Zm00001eb164190
- Zm00001eb218070
- Zm00001eb370320
